# MYB58 targets

Organism: Arabidopsis thaliana
Source: PlantRegMap
Method: promoter scan with the factor's binding motif, no further support

Genes with the motif in their promoter (572):
PP2A-2, AT4G15960, APR2, RBOHA, PNM1, PnsB4, AT1G01450, NRT2.3, CXE18, GSTU18, NAC006, AT3G10060, AT4G34215, BIO1, PD1, AT5G52550, CAF1, AT3G53810, AT3G57480, AT1G71170, AT5G48775, AT5G09445, AT1G47480, STY46, AT1G19930,
AT4G03410, UGT87A2, AT3G54780, UGT85A7, ATCHX7, AT4G16215, AT3G50250, OPT2, AT5G42250, CYP710A2, AT2G42520, UFO, AT1G25472, AT5G50710, AT3G51135, ALL1, ABCI19, AT3G49900, CYP71A27, AT1G21475, AT3G18535, ZAT, PROPEP5, AT2G42370, AT4G35880,
AT5G07400, AT5G26220, AT1G36675, AT1G02260, AT2G29210, AT1G68070, AT1G20680, SAG13, AT4G23760, AT2G41930, AT3G27600, AT5G48640, AT3G17680, AT4G00695, AT2G39690, AT3G11165, AT5G60963, MEF21, UGT74D1, AT5G34780, CKS1, AT5G19760, AT5G52975, AT1G04300, AT5G53990,
UPM1, SIAR1, AT4G14650, KCS7, AT5G46417, CBL9, AT3G13240, AT1G27240, AT3G57440, AT3G08740, STZ, REF4, AT1G54950, AT2G36881, CYSC1, AT5G41908, AT4G31350, AT1G63290, AT1G09500, AT1G07760, LTPG2, AT5G14150, PEN1, AT4G19270, AT2G03370,
SPL2, AT5G10160, SAPX, AT5G40847, BBX18, AT1G78995, CYP71B13, AT4G26880, AT5G44720, AT4G08740, CBR, AT3G53080, AT5G22200, AT5G45730, AT3G26370, AT5G41690, AT1G01630, MIR165a, AT1G35375, AT1G18720, AT4G16080, FAD3, AT4G38780, CRF12, AT3G07480,
RBOHD, AT5G06360, ORC3, PGAZAT, AT1G11230, ATCHR12, ATP3, ATAF1, AT1G62000, AT4G20390, AT2G43500, AT1G24230, AT3G20510, TRANS11, ELIP2, TSA1, AT3G51950, HSI2, LCR12, AT1G43820, TRP1, RAT5, Pnsl5, FTSH12, RALFL20,
PRP39-2, MTO3, AT2G45940, AT5G35604, AT5G66005, CRF1, PMSR2, AT4G13360, MLS, NF-YC4, ASP4, MMZ1, AT2G35612, GH9B5, AT1G14770, CRF7, NIP6;1, TRX1, TAS2, PUM18, AT2G37585, GH9C1, AT1G66300, CRK34, AT4G31398,
UBC8, AT1G31935, AT5G50610, BGLU7, AT2G23790, AT3G01850, AT1G68080, BIO2, AT1G29025, AT3G55420, MIR418, AT4G38940, MEO, GA3OX1, AT2G39160, AT4G36460, AT2G38600, AT5G24810, AT4G38670, AT4G22305, AGD2, SDH2-3, AT4G17930, PDLP3, AT4G34690,
AT5G01910, AT2G06845, AT3G06200, AT3G07470, AT1G51990, PAO4, KUP11, AT4G10720, AT1G15405, AT4G38790, AT3G10845, AT4G38781, AT1G55790, AT1G62333, AMY3, AT4G35725, AT5G54990, AT2G04790, AT2G45930, RLP35, AT5G47260, GER2, AT1G75190, AT5G35480, AT2G40925,
AT3G18282, ATMG00730, AT5G26790, HMA1, AT5G42830, IMPA-7, AT3G60990, FKF1, AT3G45770, ACS9, AT4G11680, AT5G16340, AT5G42560, CRK29, AT5G22530, URH1, TPX1, AT5G45650, AT4G05090, AT2G30430, AT1G67530, SUVR1, MYB25, AAT1, ABCG21,
AT1G72350, SUVR4, AT4G13450, AT2G19750, NIA1, AT4G03940, AT1G79190, AT2G02835, WRKY29, AT1G52620, ATG8F, KTI1, AT1G28090, AT2G38710, ADF9, BCCP2, SRO5, TAFII21, STE14A, GAPC2, RLP26, AT2G44330, AT5G35970, AT5G50130, AT1G67856,
AT3G58210, PAP27, AT5G12920, CHX6A, CDKC;1, AT1G08160, CYP705A1, AT4G29020, PUP8, AT3G49645, CRT1b, AT5G15120, FAD7, AT1G80320, AT1G02030, AT4G17920, AT3G26000, AT1G68440, RLP41, ADT6, AT3G43280, FMO GS-OX3, CSR1, AT2G33705, AT3G04545,
RALF23, 4CL2, AT2G14692, ULI3, MEE21, PERK15, GRF11, AT5G57123, AT2G02840, AT3G18330, AT1G27860, PUM19, CLH2, USP, SRF7, AT1G68185, PGSIP1, MAPKKK9, AT4G27190, AT1G06000, AT5G37890, AT5G38310, AT3G61028, AT4G00305, PAB8,
ddf2, AT2G05220, AT2G25360, NUDT7, AT1G75160, AT4G26400, AT3G24068, AT1G61330, TPPD, AT5G29070, DSK2, AT5G66053, AT1G05562, AT1G19086, RLP27, AT4G33820, CRK21, AT3G07710, RXF26, AT3G49450, AT2G40600, AT4G19150, LWD2, AT5G55750, TBL36,
AT1G75400, AT5G02220, AT5G47250, Fh5, WTF9, AT1G24560, ALDH3F1, AT4G29240, AT1G71970, AT4G16090, AT5G41670, AT1G56020, cPT9, LYM1, AT2G24780, AT4G20325, FD3, PGK, GLP5, AT1G22065, AT4G24840, ACYB-2, SHS1, AT5G14160, AT5G10950,
NF-YA6, AT3G54363, AT3G57620, AT1G64355, WRKY27, AT3G04220, STN8, AT5G10920, AT3G57785, AT4G26385, AT1G05136, RLF, FADA, AT1G23250, AT3G54366, PUP3, AT3G20350, AT2G13272, AT2G18750, AT1G54890, AT4G22110, AT1G69910, AT4G22310, SRG1, AT1G37162,
AT1G44191, AT1G75180, AT4G11690, AT4G15710, AT1G74060, AT1G55525, AT5G23280, AT5G23920, AT5G49350, AT3G26630, AT5G51580, AT2G35850, AT1G66290, AT3G43682, EXT13, AT3G60560, AT3G27520, RPT2, AT5G35300, AT3G49790, SRR1, AT3G26922, AT5G59845, AT2G32280, AT5G38620,
AT3G54802, AT4G28330, AT5G06330, AT1G70430, AT3G60940, AT2G26600, CM1, KT2, AT5G39770, AT1G15410, AT5G22680, AT3G08570, CARA, MLO13, AT3G48180, AT4G25580, AT3G12900, AT5G59000, TCP8, CNGC19, AT3G52765, CIPK4, PEPR2, AT5G34581, CSLE1,
UXS1, SIP1A, PHT2;1, AT2G10931, EXO70H7, RLP38, AT3G07460, AT4G31351, AT2G43745, AT1G08125, AT1G68650, AT4G33690, AT3G46340, AT1G72070, PMI1, CYP71A28, AT4G09587, GSTF12, AT5G17100, RALFL5, AT3G06778, AT1G26690, AT5G48190, AT5G58800, G6PD3,
IRX3, AT3G20710, AT5G14035, FUT3, AT2G47370, AT1G66480, CXE12, AT4G12710, AT3G27270, AT5G51680, AT5G49420, AT3G09085, AT1G75150, PP2-B5, AT1G11785, AT5G51920, AT4G34695, AT1G09470, AT4G17620, AT3G07380, AT2G25530, AT1G78990, AT4G36790, AT1G09575, AT5G52552,
AT4G02910, AT1G29380, AT4G16670, AT5G60964, AT1G28610, PEPR1, ICU2, AT5G61800, AT4G16380, AT1G33080, AT2G15042, GLT1, AT1G68680, NP3, AT1G65270, AT5G05450, AT2G20625, AT2G29920, AT4G08730, ATG2, AT2G14255, AT1G62181, AT3G42728, BGLU29, BZO1,
NADP-ME2, GSTF10, CYP82F1, AT5G28235, AT4G13110, AT2G43370, DGL1, LPP3, AT2G21340, A/N-InvC, AT5G46420, AT3G66652, AT4G16830, AT2G33051, VTC5, AT2G32320, Phox4, AT5G56220, AT5G08690, AT3G43290, AT3G29080, PSP, AT4G26390, SKD1, AT4G27020,
GAUT2, AT2G04480, AT5G45180, AT3G09080, AT2G04920, AT1G76065, GSH2, cpHsc70-2, ABCG2, AT4G31354, LOS2, GalAK, OMR1, AT3G08600, GA2OX4, AT3G24070, BZIP27, AT2G22930, AT5G67455, AT3G49880, AT5G63480, GLR1.3

Transcription factor gene: AT1G16490
Family: MYB
Product: myb domain protein 58
